Fatty acid beta-oxidation in Naematelia encephala

Class: Lipid metabolism. Proteins placed by automatic annotation (unreviewed entries).

Other members. Genes: BCR39DRAFT_551360 (A0A1Y2AJB5), BCR39DRAFT_90197 (A0A1Y2B976)
